Organism: Nakamurella panacisegetis. Proteins placed by automatic annotation (unreviewed entries).

Sub-pathway: cob(II)yrinate a,c-diamide from precorrin-2 (aerobic route)
Step 9 of 10: hydrogenobyrinic acid a,c-diamide synthase (glutamine-hydrolyzing) (EC 6.3.5.9). Genes: cobB (SAMN04515671_0281, A0A1H0HZ98)
  hydrogenobyrinate + 2 L-glutamine + 2 ATP + 2 H2O = hydrogenobyrinate a,c-diamide + 2 L-glutamate + 2 ADP + 2 phosphate + 2 H(+) [RHEA:12544]

Sub-pathway: adenosylcobalamin from cob(II)yrinate a,c-diamide
Step 2 of 7: corrinoid adenosyltransferase (EC 2.5.1.17). Genes: SAMN04515671_4206 (A0A1H0SPW8)
  2 cob(II)yrinate a,c diamide + reduced [electron-transfer flavoprotein] + 2 ATP = 2 adenosylcob(III)yrinate a,c-diamide + 2 triphosphate + oxidized [electron-transfer flavoprotein] + 3 H(+) [RHEA:11528]
  2 cob(II)alamin + reduced [electron-transfer flavoprotein] + 2 ATP = 2 adenosylcob(III)alamin + 2 triphosphate + oxidized [electron-transfer flavoprotein] + 3 H(+) [RHEA:28671]
Step 5 of 7: adenosylcobinamide-phosphate guanylyltransferase (EC 2.7.7.62); adenosylcobinamide kinase (EC 2.7.1.156). Genes: SAMN04515671_0276 (A0A1H0HYK2)
  adenosylcob(III)inamide phosphate + GTP + H(+) = adenosylcob(III)inamide-GDP + diphosphate [RHEA:22712]
  adenosylcob(III)inamide + ATP = adenosylcob(III)inamide phosphate + ADP + H(+) [RHEA:15769]
  adenosylcob(III)inamide + GTP = adenosylcob(III)inamide phosphate + GDP + H(+) [RHEA:15765]
Step 7 of 7: adenosylcobinamide-GDP ribazoletransferase (EC 2.7.8.26). Genes: cobS (SAMN04515671_0277, A0A1H0HYZ6)
  alpha-ribazole + adenosylcob(III)inamide-GDP = adenosylcob(III)alamin + GMP + H(+) [RHEA:16049]
  alpha-ribazole 5'-phosphate + adenosylcob(III)inamide-GDP = adenosylcob(III)alamin 5'-phosphate + GMP + H(+) [RHEA:23560]

Not placed at a step:
Other members. Genes: SAMN04515671_0274 (A0A1H0HYI7), cobD (SAMN04515671_0275, A0A1H0HYT5), SAMN04515671_0285 (A0A1H0HZE5), SAMN04515671_0284 (A0A1H0HZH6), SAMN04515671_0291 (A0A1H0HZU4), SAMN04515671_0292 (A0A1H0I0X6), cobQ (SAMN04515671_0321, A0A1H0I227)

Pathway: adenosylcobalamin biosynthesis (cofactor biosynthesis) in Nakamurella panacisegetis.
